phenylpropanoid biosynthesis

Organism: Thellungiella parvula
Source: TparvulaCyc enzyme list, placed on PMN pathways by enzyme name (computationally predicted pathway/genome database)

Identifier: PWY-361
Synonyms: monolignol biosynthesis; monolignols biosynthesis; lignin biosynthesis
Pathway class: Lignin Biosynthesis; Secondary Cell Wall
Linked pathways: NADPH -> (S)-malate + NADP+ => pyruvate + CO2 + NADPH; sinapaldehyde -> ferulate and sinapate biosynthesis; coniferaldehyde -> monolignol glucosides biosynthesis -> ferulate and sinapate biosynthesis; 4-coumarate -> phenylpropanoid biosynthesis, initial reactions
Evidence in the reference record: experimental
References: PMID 14503002, 11960740

Summary (from the reference record of this pathway):
Lignin is a three dimensional polymer of phenylpropanoid alcohols (monolignols). Lignin is always associated with cell wall cellulose and hemicellulose, and provides mechanical rigidity to plant-supporting and plant-conducting tissues. There are three monolignols, p-coumaryl alcohol, coniferyl alcohol, and sinapyl alcohol. The relative amounts of these monolignols found in lignin show plant specificity. Gymnosperm lignins contain mainly coniferyl alcohol, angiosperm lignins contain both coniferyl alcohol and sinapyl alcohol, whereas all three types of monolignols are found within lignins of grasses. The transport of monolignols to the cell wall and their lignification to lignin is poorly understood. These events possibly involve glucosylation. Lignification is possibly catalyzed by peroxidase. In the past decade, the lignin biosynthesis pathway has been redrawn several times based on new genetic and biochemical evidences. The pathway depicted here only illustrates the major routes to lignin monomers.

Reaction steps:
1. 4-coumarate + coenzyme A + ATP => (E)-4-coumaroyl-CoA + AMP + diphosphate (EC 6.2.1.12; 4-COUMARATE--COA-LIGASE-RXN)
   enzyme: 4-coumarate--CoA ligase, encoded by TP3G19230, TP3G19240, TP3G19250, TP3G19260, TP5G19590, TP1G38320, TP6G03830
2. L-quinate + (E)-4-coumaroyl-CoA => trans-5-O-(4-coumaroyl)-D-quinate + coenzyme A (EC 2.3.1.133; RXN-2601)
   no enzyme is linked to this step in the database
3. H+ + trans-5-O-(4-coumaroyl)-D-quinate + dioxygen + NADPH => chlorogenate + H2O + NADP+ (EC 1.14.13.36; 1.14.13.36-RXN)
   enzyme: trans-5-O-(4-coumaroyl)-D-quinate,NADPH:oxygen oxidoreductase (3-hydroxylating), encoded by TP6G33450, TP4G23210
4. chlorogenate + coenzyme A <=> (E)-caffeoyl-CoA + L-quinate (EC 2.3.1; RXN-2622)
   enzyme: hydroxycinnamoyl CoA quinate transferase, encoded by TP6G19530, TP6G35090
5. shikimate + (E)-4-coumaroyl-CoA => 4-coumaroylshikimate + coenzyme A (EC 2.3.1.133; 2.3.1.133-RXN)
   enzyme: shikimate O-hydroxycinnamoyltransferase, encoded by TP6G35080, TP4G22290, TP6G40560, TP7G03950, TP1G41930, TP7G30310, TP2G20200, TP2G23330, TP2G29540, TP2G29510, TP2G29520, TP2G29530
   follows step 1
6. 4-coumaroylshikimate + NADPH + dioxygen + H+ => 5-O-caffeoylshikimate + NADP+ + H2O (EC 1.14.13.36; RXN-2581)
   enzyme: p-coumaroyl ester 3'-hydroxylase, encoded by TP6G33450, TP4G23210
7. 5-O-caffeoylshikimate + coenzyme A => (E)-caffeoyl-CoA + shikimate (EC 2.3.1; RXN-2621)
   no enzyme is linked to this step in the database
8. S-adenosyl-L-methionine + (E)-caffeoyl-CoA => H+ + feruloyl-CoA + S-adenosyl-L-homocysteine (EC 2.1.1.104; CAFFEOYL-COA-O-METHYLTRANSFERASE-RXN)
   enzyme: caffeoyl-CoA O-methyltransferase, encoded by TP5G01360, TP5G23000, TP5G23010, TP7G24220, TP1G23100, TP1G37660, TP7G31780
   follows step 4
9. H+ + feruloyl-CoA + NADPH => coniferaldehyde + NADP+ + coenzyme A (EC 1.2.1.44; RXN-1106)
   enzyme: Cinnamoyl-CoA reductase, encoded by TP6G20180, TP6G29340, TP4G15950, TP1G14260, TP5G34940, TP2G16910
   enzyme: cinnamoyl-CoA reductase, encoded by TP7G28350
10. H+ + coniferaldehyde + NADPH + dioxygen => 5-hydroxy-coniferaldehyde + NADP+ + H2O (EC 1.14.13; RXN-1142)
   enzyme: coniferyl aldehyde 5-hydroxylase, encoded by TP3G31540, TP7G33960, TP7G36820
11. S-adenosyl-L-methionine + 5-hydroxy-coniferaldehyde => H+ + S-adenosyl-L-homocysteine + sinapaldehyde (EC 2.1.1.68; RXN-1143)
   no enzyme is linked to this step in the database
12. sinapaldehyde + NADPH + H+ => sinapyl alcohol + NADP+ (EC 1.1.1.195; RXN-1125)
   enzyme: Cinnamyl-alcohol dehydrogenase, encoded by TP3G17510, TP6G24970, TP4G00890, TP4G17080, TP7G18900, TP5G23290, TP1G22300, TP1G26650, TP5G27740, TP7G32010, TP2G09230, TP2G09240, TP2G09260, TP7G35620, TP7G35630, TP7G36550
   enzyme: sinapyl alcohol dehydrogenase, encoded by TP7G35610
13. coniferaldehyde + NADPH + H+ => coniferyl alcohol + NADP+ (EC 1.1.1.195, 1.1.1.194; RXN-2602)
   enzyme: Cinnamyl-alcohol dehydrogenase, encoded by TP3G17510, TP6G24970, TP4G00890, TP4G17080, TP7G18900, TP5G23290, TP1G22300, TP1G26650, TP5G27740, TP7G32010, TP2G09230, TP2G09240, TP2G09260, TP7G35620, TP7G35630, TP7G36550
   follows step 9
14. (E)-4-coumaroyl-CoA + NADPH + H+ => 4-coumaraldehyde + NADP+ + coenzyme A (EC 1.2.1.44; RXN-1101)
   enzyme: coumaroyl coenzyme A reductase, encoded by TP4G02810
   follows step 1
15. 4-coumaraldehyde + NADPH + H+ => 4-coumaryl alcohol + NADP+ (EC 1.1.1.195; RXN-1102)
   enzyme: Cinnamyl-alcohol dehydrogenase, encoded by TP3G17510, TP6G24970, TP4G00890, TP4G17080, TP7G18900, TP5G23290, TP1G22300, TP1G26650, TP5G27740, TP7G32010, TP2G09230, TP2G09240, TP2G09260, TP7G35620, TP7G35630, TP7G36550

Genes (58): TP3G19230, TP3G19240, TP3G19250, TP3G19260, TP5G19590, TP1G38320, TP6G03830, TP6G33450, TP4G23210, TP6G19530, TP6G35090, TP6G35080, TP4G22290, TP6G40560, TP7G03950, TP1G41930, TP7G30310, TP2G20200, TP2G23330, TP2G29540, TP2G29510, TP2G29520, TP2G29530, TP5G01360, TP5G23000, TP5G23010, TP7G24220, TP1G23100, TP1G37660, TP7G31780, TP6G20180, TP6G29340, TP4G15950, TP1G14260, TP7G28350, TP5G34940, TP2G16910, TP3G31540, TP7G33960, TP7G36820, TP3G17510, TP6G24970, TP4G00890, TP4G17080, TP7G18900, TP5G23290, TP1G22300, TP1G26650, TP5G27740, TP7G32010, TP2G09230, TP2G09240, TP2G09260, TP7G35610, TP7G35620, TP7G35630, TP7G36550, TP4G02810
